FoF1-type ATP synthase in Ehrlichia chaffeensis Arkansas

Genome GCF_000013145.1 (Alphaproteobacteria); 7 of 12 orthologous groups present.

- AtpA, FoF1-type ATP synthase, alpha subunit (COG0056; EC 7.1.2.2): ECH_RS00545 (WP_006010102.1, 509 aa)
  ATP + H2O + 4 H(+)(in) = ADP + phosphate + 5 H(+)(out)
- AtpD, FoF1-type ATP synthase, beta subunit (COG0055; EC 7.1.2.2): ECH_RS02410 (WP_044161102.1, 469 aa)
  ATP + H2O + 4 H(+)(in) = ADP + phosphate + 5 H(+)(out)
- AtpG, FoF1-type ATP synthase, gamma subunit (COG0224; EC 7.1.2.2): ECH_RS02745 (WP_006010713.1, 281 aa)
  ATP + H2O + 4 H(+)(in) = ADP + phosphate + 5 H(+)(out)
- AtpH, FoF1-type ATP synthase, delta subunit (COG0712; EC 7.1.2.2): ECH_RS00540 (WP_011452419.1, 185 aa)
  ATP + H2O + 4 H(+)(in) = ADP + phosphate + 5 H(+)(out)
- AtpC, FoF1-type ATP synthase, epsilon subunit (COG0355; EC 7.1.2.2): ECH_RS02415 (WP_006011418.1, 128 aa)
  ATP + H2O + 4 H(+)(in) = ADP + phosphate + 5 H(+)(out)
- AtpB, FoF1-type ATP synthase, membrane subunit a (COG0356; EC 7.1.2.2): ECH_RS04405 (WP_006011616.1, 243 aa)
  ATP + H2O + 4 H(+)(in) = ADP + phosphate + 5 H(+)(out)
- AtpF, FoF1-type ATP synthase, membrane subunit b or b' (COG0711; EC 7.1.2.2): ECH_RS04415 (WP_011452993.1, 168 aa)
  ATP + H2O + 4 H(+)(in) = ADP + phosphate + 5 H(+)(out)
Not found in this genome: AtpE (COG0636), AtpI (COG3312), AtpZ (COG5336), Atp1 (COG5756), AtpR (COG5757)
